SMAC (DIABLO) binds to IAPs

Organism: Rattus norvegicus
Source: Reactome R-RNO-111463

Inferred computationally, by protein orthology, from the curated human pathway; names of forms and residue numbers follow that pathway's proteins.

Evidence (PubMed): 10929711, 18619610, 20957035, 10972280, 11140637, 9230442, 18521960, 12042762, 11140638

Parent pathway: SMAC, XIAP-regulated apoptotic response

Steps (the source gives no order):

Step 1: SMAC (DIABLO) binds XIAP
Reaction: 2 XIAP + DIABLO dimer → DIABLO dimer:XIAP
Compartment: cytosol
Where:
  DIABLO dimer = complex of 2 Diablol1
  DIABLO dimer:XIAP = complex of 2 XIAP, DIABLO dimer
Evidence (PubMed): 10929711, 18619610, 20957035, 11242052, 11257231, 10972280, 18307314, 11140638
Follows, from another pathway: Release of SMAC (DIABLO) from mitochondria (in Release of apoptotic factors from the mitochondria)

Step 2: SMAC binds XIAP:Caspase-7
Reaction: XIAP:Caspase-7 + DIABLO dimer → DIABLO:XIAP:Caspase-7
Compartment: cytosol
Where:
  XIAP:Caspase-7 = complex of 2 XIAP, Caspase-7
  Caspase-7 = complex of 2 CASP7(24-198):CASP7(207-303)
  CASP7(24-198):CASP7(207-303) = complex of CASP7(24-198), CASP7(207-303)
  DIABLO:XIAP:Caspase-7 = complex of XIAP:Caspase-7, DIABLO dimer
Evidence (PubMed): 15650747, 18619610, 14960576, 11257231, 10972280, 9230442, 11140638
Follows, from another pathway: Release of SMAC (DIABLO) from mitochondria (in Release of apoptotic factors from the mitochondria)
Leads on, in another pathway, to: Dissociation of Caspase-7 from DIABLO:XIAP:Caspase-7 (in SMAC(DIABLO)-mediated dissociation of IAP:caspase complexes)

Genes (3): Casp7, Diablol1, Xiap